Tetrahydrofolate interconversion in Bacteroides oleiciplenus YIT 12058

Class: One-carbon metabolism. Proteins placed by automatic annotation (unreviewed entries).

Member: glycine hydroxymethyltransferase (EC 2.1.2.1). Genes: glyA (HMPREF9447_00358, K9EA36)
  (6R)-5,10-methylene-5,6,7,8-tetrahydrofolate + glycine + H2O = (6S)-5,6,7,8-tetrahydrofolate + L-serine [RHEA:15481]
Member: methylenetetrahydrofolate reductase (NADH) (EC 1.5.1.54); methylenetetrahydrofolate reductase [NAD(P)H] (EC 1.5.1.20). Genes: HMPREF9447_04531 (K9DUZ6)
  (6S)-5-methyl-5,6,7,8-tetrahydrofolate + NAD(+) = (6R)-5,10-methylene-5,6,7,8-tetrahydrofolate + NADH + H(+) [RHEA:19821]
Member: formate--tetrahydrofolate ligase (EC 6.3.4.3). Genes: fhs (HMPREF9447_00359, K9EP02)
  (6S)-5,6,7,8-tetrahydrofolate + formate + ATP = (6R)-10-formyltetrahydrofolate + ADP + phosphate [RHEA:20221]
Member: methenyltetrahydrofolate cyclohydrolase (EC 3.5.4.9); methylenetetrahydrofolate dehydrogenase (NADP(+)) (EC 1.5.1.5). Genes: folD (HMPREF9447_03478, K9DXE4)
  (6R)-5,10-methenyltetrahydrofolate + H2O = (6R)-10-formyltetrahydrofolate + H(+) [RHEA:23700]
  (6R)-5,10-methylene-5,6,7,8-tetrahydrofolate + NADP(+) = (6R)-5,10-methenyltetrahydrofolate + NADPH [RHEA:22812]
